Protein modification > glycosylation > O-linked glycosylation > serine/threonine O-linked glycosylation > O-fucosyltransferase (OFT1)
Pisum sativum, MapMan bin assignment (PLAZA 5.0)

Identifier: 18.1.2.2.3
Parent bin: Protein modification > glycosylation > O-linked glycosylation > serine/threonine O-linked glycosylation

Genes assigned to this bin (1):
- Psat1g169920
